2748301.3 (emmamglass/ProbioticsAndWomensHealth): genome-scale metabolic model of Streptococcus vaginalis
File 2748301.3.sbml in the GitHub repository emmamglass/ProbioticsAndWomensHealth.

The model has 887 reactions, 949 metabolites and 678 genes. Metabolites by compartment: cytosol 900, extracellular 49.
The model file names no subsystems; reactions are grouped by the subsystem or pathway that their identifiers have in BiGG, VMH, KEGG or MetaCyc, so a group may be only a fragment of its pathway.

Subsystems (reactions, genes):
- Reactions with no subsystem: 84, 91
- Purine metabolism: 78, 78
- Pyrimidine metabolism: 66, 57
- Exchange and demand reactions: 50, 0
- Transport: 42, 0
- Fatty acid biosynthesis: 36, 15
- Glycolysis / Gluconeogenesis: 27, 51
- Galactose metabolism: 26, 40
- Cysteine and methionine metabolism: 22, 39
- Metabolism of xenobiotics by cytochrome P450: 21, 6
- Phenylalanine, tyrosine and tryptophan biosynthesis: 18, 20
- Pentose phosphate pathway: 15, 24
- Nicotinate and nicotinamide metabolism: 15, 18
- Arginine and proline metabolism: 14, 21
- Starch and sucrose metabolism: 14, 23
- One carbon pool by folate: 14, 12
- Glycine, serine and threonine metabolism: 12, 17
- Amino sugar and nucleotide sugar metabolism: 12, 12
- Alanine, aspartate and glutamate metabolism: 12, 17
- Ubiquinone and other terpenoid-quinone biosynthesis: 12, 10
- Lysine biosynthesis: 11, 15
- Biosynthesis of unsaturated fatty acids: 11, 5
- Pantothenate and CoA biosynthesis: 11, 10
- Valine, leucine and isoleucine degradation: 11, 4
- Terpenoid backbone biosynthesis: 10, 8
- Fructose and mannose metabolism: 10, 21
- Porphyrin and chlorophyll metabolism: 9, 14
- Drug metabolism - other enzymes: 9, 14
- Glycerolipid metabolism: 9, 11
- Fatty acid elongation: 8, 2
- Pyruvate metabolism: 8, 14
- Peptidoglycan biosynthesis: 7, 9
- Glycerophospholipid metabolism: 7, 6
- Phenylalanine metabolism: 6, 10
- Selenocompound metabolism: 6, 19
- Methane metabolism: 6, 6
- Fatty Acid Degradation: 6, 10
- Citrate cycle (TCA cycle): 6, 8
- Folate biosynthesis: 6, 6
- Streptomycin biosynthesis: 6, 10
- Vitamin B6 metabolism: 6, 3
- Aminobenzoate degradation: 5, 10
- Propanoate metabolism: 5, 10
- Pentose and glucuronate interconversions: 5, 5
- Glutathione metabolism: 5, 5
- Sulfur metabolism: 4, 4
- Riboflavin metabolism: 4, 17
- Drug metabolism - cytochrome P450: 4, 5
- Butanoate metabolism: 3, 4
- D-Alanine metabolism: 3, 7
- Biotin metabolism: 3, 3
- Sphingolipid metabolism: 3, 3
- Histidine metabolism: 3, 2
- Glyoxylate and dicarboxylate metabolism: 3, 7
- Nitrogen metabolism: 3, 6
- Valine, leucine and isoleucine biosynthesis: 3, 3
- Thiamine metabolism: 3, 4
- fatty acid beta-oxidation II (peroxisome): 3, 3
- D-Glutamine and D-glutamate metabolism: 3, 4
- Inositol phosphate metabolism: 3, 2
- Nitrotoluene degradation: 3, 1
- Ascorbate and aldarate metabolism: 2, 5
- Tryptophan metabolism: 2, 5
- Taurine and hypotaurine metabolism: 2, 3
- Carbon fixation pathways in prokaryotes: 2, 2
- Aminoacyl-tRNA biosynthesis: 2, 4
- beta-Alanine metabolism: 2, 2
- Cyanoamino acid metabolism: 2, 2
- Phenylpropanoid biosynthesis: 2, 3
- Carbon fixation in photosynthetic organisms: 2, 3
- Naphthalene degradation: 2, 6
- Lipopolysaccharide biosynthesis: 2, 2
- Benzoate degradation: 2, 2
- Lipoic acid metabolism: 2, 1
- Lysine degradation: 1, 2
- Styrene degradation: 1, 4
- Phosphonate and phosphinate metabolism: 1, 1
- Caprolactam degradation: 1, 1
- superpathway of seleno-compound metabolism: 1, 1
- N-Glycan biosynthesis: 1, 4
- molybdenum cofactor biosynthesis: 1, 2
- pyruvate fermentation to acetate and lactate I: 1, 5
- superpathway of cytosolic glycolysis (plants), pyruvate dehydrogenase and TCA cycle: 1, 2
- unsaturated, even numbered fatty acid beta-oxidation: 1, 1
- trehalose degradation I (low osmolarity): 1, 1
- Biosynthesis of vancomycin group antibiotics: 1, 2
- Biosynthesis of ansamycins: 1, 2
- Chlorocyclohexane and chlorobenzene degradation: 1, 1
- enterobacterial common antigen biosynthesis: 1, 1
- Chloroalkane and chloroalkene degradation: 1, 6
- Tyrosine metabolism: 1, 6
- glycerol degradation V: 1, 5
- Butirosin and neomycin biosynthesis: 1, 1
- Retinol metabolism: 1, 4
- Steroid hormone biosynthesis: 1, 1
- Synthesis and degradation of ketone bodies: 1, 1
- S-methyl-5'-thioadenosine degradation III: 1, 1
- Xylene degradation: 1, 1
- L-methionine biosynthesis IV (archaea): 1, 0
- superpathway of fatty acid biosynthesis initiation (E. coli): 1, 0
- L-lysine biosynthesis I: 1, 0
- assimilatory sulfate reduction II: 1, 0
- iron reduction and absorption: 1, 0
- hydrogen production I: 1, 0
- 1,3-propanediol biosynthesis (engineered): 1, 0

Biomass reaction Biomass Reaction: 0.4 Protein biosynthesis + 0.15 RNA transcription + 0.05 DNA replication + 0.05 Lipid + 0.2 Cofactor Pool + 20 H2O + 20 ATP => Biomass + 20 ADP + 20 Phosphate